D-alanine biosynthesis in Pseudothauera lacus

Class: Amino-acid biosynthesis. Proteins placed by automatic annotation (unreviewed entries).

Sub-pathway: D-alanine from L-alanine
Step 1 of 1: alanine racemase (EC 5.1.1.1). Genes: alr (C8261_16315, A0A2T4IBB4)
  L-alanine = D-alanine [RHEA:20249]
